MapMan bin: Photosynthesis > photophosphorylation > photosystem I > LHC-I complex > component LHCa3
Species: Marchantia polymorpha
Database: MapMan bin assignment (MapMan store resource 538)
Identifier: 1.1.4.1.3
Parent bin: Photosynthesis > photophosphorylation > photosystem I > LHC-I complex

Genes assigned to this bin (1):
- mapoly0066s0050
